Phenylalanine metabolism - Snodgrassella communis
KEGG pathway scom00360
Organism: Snodgrassella communis (Prokaryotes > Bacteria > Betaproteobacteria > Snodgrassella)
Genes are placed on KEGG's reference pathway by orthology. The organism may not use every step.
Only part of this genome's gene assignments is listed here.
Class: Metabolism > Amino acid metabolism

[Reactions]
  Phenylpyruvate <=> L-Phenylalanine. L-Phenylalanine + 2-Oxoglutarate <=> Phenylpyruvate + L-Glutamate (R00694, EC 2.6.1.57, 2.6.1.9). Catalysed by histidinol-phosphate aminotransferase: hisC (PYG29_05405); aromatic-amino-acid transaminase: PYG29_04850.
  D-Phenylalanine => Phenylpyruvate. D-Phenylalanine + H2O + Quinone <=> Phenylpyruvate + Ammonia + Hydroquinone (R01374, EC 1.4.5.1). Catalysed by D-amino-acid dehydrogenase: PYG29_03310.
